Organism: Sequoiadendron giganteum
Source: MapMan bin assignment (PLAZA 5.0)

Genes assigned to this bin (1):
- SEGI_17685

MapMan bin: Redox homeostasis > thiol-based redox regulation > thioredoxin activities > plastidial thioredoxin (WCRKC)
Identifier: 10.4.3.9
Parent bin: Redox homeostasis > thiol-based redox regulation > thioredoxin activities
